External stimuli response > light > UV-A/blue light > PLP-mediated photoperception
Marchantia polymorpha, MapMan bin assignment (MapMan store resource 538)

Identifier: 26.1.2.4
Parent bin: External stimuli response > light > UV-A/blue light
Child terms with annotated genes: External stimuli response > light > UV-A/blue light > PLP-mediated photoperception > photoreceptor (PLP) (1)

External stimuli response > light > UV-A/blue light > PLP-mediated photoperception > photoreceptor (PLP) (1):
- mapoly0022s0166
